Organism: Trochodendron aralioides
Source: MapMan bin assignment (PLAZA 5.0)

Genes assigned to this bin (2):
- TAR624G0155
- TAR628G0517

MapMan bin: Nucleotide metabolism > deoxynucleotides > salvage pathway > multisubstrate deoxyribonucleoside kinase (TK2)
Identifier: 6.3.2.2
Parent bin: Nucleotide metabolism > deoxynucleotides > salvage pathway
